Organism: Malus domestica
Source: MapMan bin assignment (PLAZA 5.0)

Genes assigned to this bin (3):
- MD05G1049700
- MD10G1056800
- MD17G1201200

MapMan bin: Protein homeostasis > protein quality control > mitochondrial Hsp70 chaperone system > chaperone (mtHsc70)
Identifier: 19.1.3.1
Parent bin: Protein homeostasis > protein quality control > mitochondrial Hsp70 chaperone system
